Organism: Manihot esculenta
Source: MapMan bin assignment (MapMan store resource 540)

Steroid 22-alpha-hydroxylase (1):
LOC110603714

Steroid 3-dehydrogenase (1):
LOC110619393

Steroid 5-alpha-reductase (1):
LOC110620461

3-epi-6-deoxocathasterone 23-monooxygenase (2):
- LOC110608590 (3-epi-6-deoxocathasterone 23-monooxygenase CYP90C1)
- LOC110626427 (3-epi-6-deoxocathasterone 23-monooxygenase CYP90D1)

6-deoxocastasterone 6-oxidase (3):
LOC110609099, LOC110615056, LOC110619853

MapMan bin: Phytohormone action > brassinosteroid > biosynthesis
Identifier: 11.3.1
Parent bin: Phytohormone action > brassinosteroid
Child terms with annotated genes: Phytohormone action > brassinosteroid > biosynthesis > steroid 22-alpha-hydroxylase (DWF4) (1); Phytohormone action > brassinosteroid > biosynthesis > steroid 3-dehydrogenase (CPD) (1); Phytohormone action > brassinosteroid > biosynthesis > steroid 5-alpha-reductase (DET2) (1); Phytohormone action > brassinosteroid > biosynthesis > 3-epi-6-deoxocathasterone 23-monooxygenase (2); Phytohormone action > brassinosteroid > biosynthesis > 6-deoxocastasterone 6-oxidase (BR6OX) (3)
